Phenylalanine metabolism in Neosartorya fischeri (strain ATCC 1020 / DSM 3700 / FGSC A1164 / NRRL 181)
Subsystem of Path2Models BMID000000141282, a genome-scale metabolic model of Neosartorya fischeri (strain ATCC 1020 / DSM 3700 / FGSC A1164 / NRRL 181). It holds 14 reactions and 22 genes.
The model assigns no subsystems; reactions are grouped by the KEGG pathway of their KEGG reaction, so a group may be only a fragment of its pathway. Arrows are two-way because the pipeline did not curate directions.

1. L-phenylalanine carboxy-lyase (phenylethylamine-forming), EC 4.1.1.28, 4.1.1.53
   H(+) + L-phenylalanine <-> CO(2) + phenylethylamine  (intracellular)
   Genes: NFIA_003370

2. Phenylpyruvate:oxygen oxidoreductase (hydroxylating,decarboxylating), EC 1.13.11.27
   CO(2) + (2-hydroxyphenyl)acetate <-> keto-phenylpyruvate + dioxygen  (intracellular)
   Genes: NFIA_013980 or NFIA_080990 or NFIA_105460

3. Phenethylamine:oxygen oxidoreductase (deaminating), EC 1.4.3.21, 1.4.3.22, 1.4.3.4, 1.4.3.6
   H2O + dioxygen + phenylethylamine <-> NH4(+) + hydrogen peroxide + phenylacetaldehyde  (intracellular)
   Genes: NFIA_001270 or NFIA_012060 or NFIA_025150 or NFIA_040640 or NFIA_062690 or NFIA_079900

4. 2-phenylacetamide amidohydrolase, EC 3.5.1.4
   H(+) + H2O + 2-phenylacetamide <-> H(+) + NH4(+) + phenylacetate  (intracellular)
   Genes: gmdB or gmdA or NFIA_078180

5. L-phenylalanine:NAD+ oxidoreductase (deaminating), EC 1.4.1.20, 1.4.1.9
   H2O + NAD(+) + L-phenylalanine <-> H(+) + NADH(2-) + NH4(+) + keto-phenylpyruvate  (intracellular)
   Genes: NFIA_011330 or NFIA_085130 or NFIA_088830 or NFIA_105660

6. Phenylacetaldehyde:NAD+ oxidoreductase, EC 1.2.1.39, 1.2.1.5
   H2O + phenylacetaldehyde + NAD(+) <-> 2 H(+) + NADH(2-) + phenylacetate  (intracellular)
   Genes: NFIA_107580

7. R05487, EC 1.14.13.-
   H2O + (2-hydroxyphenyl)acetate + NAD(+) <-> H(+) + NADH(2-) + dioxygen + phenylacetate  (intracellular)
   Genes: NFIA_040380

8. (S)-3-hydroxyacyl-CoA:NAD+ oxidoreductase, EC 1.1.1.157, 1.1.1.35
   H(+) + NADH(2-) + 3-oxoadipyl-CoA(5-) <-> 3-hydroxyadipyl-CoA + NAD(+)  (intracellular)
   Genes: NFIA_028960

9. (3S)-3-hydroxyacyl-CoA hydro-lyase, EC 4.2.1.17
   H2O + 2,3-didehydroadipoyl-CoA <-> 3-hydroxyadipyl-CoA  (intracellular)
   Genes: echA

10. L-Phenylalanine:oxygen 2-oxidoreductase (decarboxylating), EC 1.11.1.21, 1.11.1.7
   dioxygen + L-phenylalanine <-> CO(2) + 2-phenylacetamide  (intracellular)
   Genes: NFIA_095260

11. L-Phenylalanine:oxygen oxidoreductase (deaminating), EC 1.4.3.2
   H2O + dioxygen + L-phenylalanine <-> NH4(+) + keto-phenylpyruvate + hydrogen peroxide  (intracellular)
   Genes: NFIA_011330 or NFIA_085130 or NFIA_088830 or NFIA_105660

12. L-Phenylalanine:2-oxoglutarate aminotransferase, EC 2.6.1.1, 2.6.1.24, 2.6.1.42, 2.6.1.5, 2.6.1.57, 2.6.1.58, 2.6.1.60, 2.6.1.7, 2.6.1.9
   2-oxoglutarate + L-phenylalanine <-> keto-phenylpyruvate + L-glutamate  (intracellular)
   Genes: NFIA_088830 or NFIA_011330 or NFIA_085130 or NFIA_105660

13. L-phenylalanine:pyruvate aminotransferase, EC 2.6.1.58
   pyruvate + L-phenylalanine <-> keto-phenylpyruvate + L-alanine zwitterion  (intracellular)
   Genes: NFIA_011330 or NFIA_085130 or NFIA_088830 or NFIA_105660

14. Aldehyde:NADP+ oxidoreductase, EC 1.2.1.39, 1.2.1.5
   H2O + phenylacetaldehyde + NADP(+) <-> H(+) + H(+) + phenylacetate + NADPH  (intracellular)
   Genes: NFIA_107580

Genes: NFIA_107580, NFIA_003370, NFIA_001270, NFIA_012060, NFIA_025150, NFIA_040640, NFIA_062690, NFIA_079900, NFIA_013980, NFIA_080990, NFIA_105460, NFIA_088830, NFIA_011330, NFIA_085130, NFIA_105660, gmdB, gmdA, NFIA_078180, NFIA_040380, NFIA_095260, NFIA_028960, echA